Organism: Rattus norvegicus (translated from human by orthology)
Evidence: text mining, prediction, high-throughput screens or automatic expansion of pathway diagrams; not curated as such by hand

Text-mined or predicted regulation:
Transcription factors without a cited paper, each regulates transcription of [this gene product]: A0A8I5ZMQ8 [ENCODE-proximal, PAZAR, DoRothEA confidence D]; E2f4, Egr1, Ets1, Tfap2c, Zfp263 [PAZAR, DoRothEA confidence D]; Zeb1 [ENCODE-proximal]

Target: A6JCA5
Identifier: A6JCA5